Organism: Entomomonas asaccharolytica F2A, genome GCF_016653615.1 (Gammaproteobacteria); 5 of 8 orthologous groups of one pathway present.

- PdxB, 4-phosphoerythronate dehydrogenase (COG1052; EC 1.1.1.290): JHT90_RS03275 (WP_201094033.1, 314 aa), JHT90_RS08685 (WP_201090390.1, 321 aa)
- dxs, Deoxyxylulose-5-phosphate synthase (COG1154; EC 2.2.1.7): JHT90_RS12815 (WP_201091643.1, 632 aa)
- pdxK, Pyridoxal/pyridoxine/pyridoxamine kinase (COG2240; EC 2.7.1.35): JHT90_RS09090 (WP_201090464.1, 288 aa)
- SNZ1, Pyridoxal 5'-phosphate synthase subunit PdxS (COG0214; EC 4.3.3.6): JHT90_RS00790 (WP_269090270.1, 296 aa)
- SNZ2, Pyridoxal 5'-phosphate synthase subunit PdxT (glutamine amidotransferase) (COG0311; EC 4.3.3.6): JHT90_RS00795 (WP_201092934.1, 189 aa)
Not found in this genome: pdxA (COG1995), pdxJ (COG0854), pdxH (COG0259)

Pathway or system: Pyridoxal phosphate biosynthesis.
